Fatty acid synthesis in Dialister succinatiphilus YIT 11850
Subsystem of AGORA2 Dialister succinatiphilus YIT 11850, a genome-scale metabolic model of Dialister succinatiphilus YIT 11850, version 2.01. It holds 96 reactions and 10 genes.

reaction | equation | compartment | EC | gene rule | PMID
ECOAH1: 3-hydroxyacyl-CoA dehydratase (3-hydroxybutanoyl-CoA) | (S)-3-hydroxybutanoyl-CoA(4-) <=> crotonoyl-CoA(4-) + H2O | cytosol | 4.2.1.17 | g.27482.CDS.1846 | -
ECOAH12: 3-hydroxyacyl-CoA dehydratase (3-hydroxyisobutyryl-CoA) | 2-Methylprop-2-enoyl-CoA + H2O => (S)-3-Hydroxyisobutyryl-CoA | cytosol | 4.2.1.17 | g.27482.CDS.1846 | -
ECOAH3: 3-hydroxyacyl-CoA dehydratase (3-hydroxyoctanoyl-CoA) | (S)-3-Hydroxyoctanoyl-CoA <=> H2O + trans-Oct-2-enoyl-CoA | cytosol | 4.2.1.17 | g.27482.CDS.1846 | -
ECOAH4: 3-hydroxyacyl-CoA dehydratase (3-hydroxydecanoyl-CoA) | (S)-3-Hydroxydecanoyl-CoA <=> trans-Dec-2-enoyl-CoA + H2O | cytosol | 4.2.1.17 | g.27482.CDS.1846 | -
ECOAH5: 3-hydroxyacyl-CoA dehydratase (3-hydroxydodecanoyl-CoA) | (S)-3-Hydroxydodecanoyl-CoA <=> trans-Dodec-2-enoyl-CoA + H2O | cytosol | 4.2.1.17 | g.27482.CDS.1846 | -
ECOAH6: 3-hydroxyacyl-CoA dehydratase (3-hydroxytetradecanoyl-CoA) | (S)-3-Hydroxytetradecanoyl-CoA <=> H2O + trans-Tetradec-2-enoyl-CoA | cytosol | 4.2.1.17 | g.27482.CDS.1846 | -
ECOAH7: 3-hydroxyacyl-CoA dehydratase (3-hydroxyhexadecanoyl-CoA) | (S)-3-Hydroxyhexadecanoyl-CoA <=> H2O + trans-Hexadec-2-enoyl-CoA | cytosol | 4.2.1.17 | g.27482.CDS.1846 | -
ECOAH9: 2-Methylprop-2-enoyl-CoA (2-Methylbut-2-enoyl-CoA) | 2-methylcrotonoyl-CoA(4-) + H2O <=> (2S,3S)-3-hydroxy-2-methylbutanoyl-CoA(4-) | cytosol | 4.2.1.17 | g.27482.CDS.1846 | -
FACOAL140: fatty-acid--CoA ligase (tetradecanoate) | ATP + CoA + tetradecanoate (n-C14:0) <=> AMP + Diphosphate + Tetradecanoyl-CoA (n-C14:0CoA) | cytosol | - | g.27482.CDS.1312 or g.27482.CDS.1473 or g.27482.CDS.194 | -
FACOAL160i: C160 Fatty Acid Activation | ATP + CoA + Hexadecanoate (n-C16:0) => AMP + Palmitoyl-CoA (n-C16:0CoA) + Diphosphate | cytosol | 6.2.1.3 | g.27482.CDS.194 or g.27482.CDS.1312 or g.27482.CDS.1473 | -
FACOAL161: Fatty-Acid- Coenzyme A Ligase (Hexadecenoate) | ATP + CoA + Hexadecenoate (n-C16:1) <=> AMP + Hexadecenoyl-CoA (n-C16:1CoA) + Diphosphate | cytosol | - | g.27482.CDS.194 or g.27482.CDS.1312 or g.27482.CDS.1473 | -
FACOAL180i: C180 Fatty Acid Activation | ATP + CoA + octadecanoate (n-C18:0) => AMP + Diphosphate + Stearoyl-CoA (n-C18:0CoA) | cytosol | 6.2.1.3 | g.27482.CDS.194 or g.27482.CDS.1312 or g.27482.CDS.1473 | -
FACOAL181i: C181 Fatty Acid Activation | ATP + CoA + octadecenoate (n-C18:1) => AMP + Octadecenoyl-CoA (n-C18:1CoA) + Diphosphate | cytosol | 6.2.1.3 | g.27482.CDS.194 or g.27482.CDS.1312 or g.27482.CDS.1473 | -
FACOALAI15: fatty-acid--CoA ligase (ANTEISO15) | ATP + CoA + Fatty acid (Anteiso-C15:0) <=> fa4coa,Anteiso-C15:0 CoA Anteisopentadecanoyl-CoA + AMP + Diphosphate | cytosol | 6.2.1.3 | g.27482.CDS.1473 or g.27482.CDS.1312 or g.27482.CDS.194 | -
FACOALAI17: fatty-acid--CoA ligase (ANTEISO17) | ATP + CoA + Fatty acid (Anteiso-C17:0) <=> fa12coa,Anteiso-C17:0 CoA Anteisoheptadecanoyl-CoA + AMP + Diphosphate | cytosol | 6.2.1.3 | g.27482.CDS.1312 or g.27482.CDS.1473 or g.27482.CDS.194 | -
FACOALI14: fatty-acid--CoA ligase (ISO14) | ATP + CoA + Fatty acid (Iso-C14:0) <=> AMP + fa1coa,Iso-C14:0 CoA Isotetradecanoyl-CoA + Diphosphate | cytosol | 6.2.1.3 | g.27482.CDS.1312 or g.27482.CDS.1473 or g.27482.CDS.194 | -
FACOALI15: fatty-acid--CoA ligase (ISO15) | ATP + CoA + Fatty acid (Iso-C15:0) <=> AMP + fa3coa,Iso-C15:0 CoA Isopentadecanoyl-CoA + Diphosphate | cytosol | 6.2.1.3 | g.27482.CDS.194 or g.27482.CDS.1312 or g.27482.CDS.1473 | -
FACOALI16: fatty-acid--CoA ligase (ISO16) | ATP + CoA + Fatty acid (iso-C16:0) <=> AMP + fa6coa,Iso-C16:0 CoA Isohexadecanoyl-CoA + Diphosphate | cytosol | 6.2.1.3 | g.27482.CDS.194 or g.27482.CDS.1312 or g.27482.CDS.1473 | -
FACOALI17: fatty-acid--CoA ligase (ISO17) | ATP + CoA + Fatty acid (Iso-C17:0) <=> AMP + fa11coa, Iso-C17:0 CoA Isoheptadecanoyl-CoA + Diphosphate | cytosol | 6.2.1.3 | g.27482.CDS.194 or g.27482.CDS.1473 or g.27482.CDS.1312 | -
3HAD10M12: 10-methyl-3-hydroxy-dodecanoyl-ACP hydro-lyase | 10-methyl-3-hydroxy-dodecanoyl-ACP => 10-methyl-trans-dodec-2-enoyl-ACP + H2O | cytosol | 4.2.1.59 | - | -
EAR10M12x: 10-methyl-trans-dodec-2-enoyl-ACPNAD+ oxidoreductase (A-specific) | 10-methyl-trans-dodec-2-enoyl-ACP + H+ + NADH => 10-methyl-dodecanoyl-ACP + NAD+ | cytosol | 1.3.1.9 | - | -
3OAS10M12: 10-methyl-dodecanoyl-ACPmalonyl-[acyl-carrier-protein] C-acyltransferase (decarboxylating) | 10-methyl-dodecanoyl-ACP + H+ + Malonyl-[acyl-carrier protein] => 12-methyl-3-oxo-tetra-decanoyl-ACP + acyl carrier protein + CO2 | cytosol | 2.3.1.41 | g.27482.CDS.237 and g.27482.CDS.788 | -
3OAR12M14: 12-methyl-3-oxo-tetra-decanoyl-ACPNADP+ oxidoreductase | 12-methyl-3-oxo-tetra-decanoyl-ACP + H+ + NADPH <=> 12-methyl-3-hydroxy-tetra-decanoyl-ACP + NADP+ | cytosol | 1.1.1.100 | g.27482.CDS.1249 or g.27482.CDS.463 or g.27482.CDS.750 or g.27482.CDS.1141 | -
3HAD12M14: 12-methyl-3-hydroxy-tetra-decanoyl-ACP hydro-lyase | 12-methyl-3-hydroxy-tetra-decanoyl-ACP => 12-methyl-trans-tetra-dec-2-enoyl-ACP + H2O | cytosol | 4.2.1.59 | - | -
EAR12M14x: 12-methyl-trans-tetra-dec-2-enoyl-ACPNAD+ oxidoreductase (A-specific) | 12-methyl-trans-tetra-dec-2-enoyl-ACP + H+ + NADH => 12-methyl-tetra-decanoyl-ACP + NAD+ | cytosol | 1.3.1.9 | - | -
3OAS12M14: 12-methyl-tetra-decanoyl-ACPmalonyl-[acyl-carrier-protein] C-acyltransferase (decarboxylating) | 12-methyl-tetra-decanoyl-ACP + H+ + Malonyl-[acyl-carrier protein] => 14-methyl-3-oxo-hexa-decanoyl-ACP + acyl carrier protein + CO2 | cytosol | 2.3.1.41 | g.27482.CDS.237 and g.27482.CDS.788 | -
3OAR14M16: 14-methyl-3-oxo-hexa-decanoyl-ACPNADP+ oxidoreductase | 14-methyl-3-oxo-hexa-decanoyl-ACP + H+ + NADPH <=> 14-methyl-3-hydroxy-hexa-decanoyl-ACP + NADP+ | cytosol | 1.1.1.100 | g.27482.CDS.463 or g.27482.CDS.1141 or g.27482.CDS.750 or g.27482.CDS.1249 | -
3HAD14M16: 14-methyl-3-hydroxy-hexa-decanoyl-ACP hydro-lyase | 14-methyl-3-hydroxy-hexa-decanoyl-ACP => 14-methyl-trans-hexa-dec-2-enoyl-ACP + H2O | cytosol | 4.2.1.59 | - | -
EAR14M16x: 14-methyl-trans-hexa-dec-2-enoyl-ACPNAD+ oxidoreductase (A-specific) | 14-methyl-trans-hexa-dec-2-enoyl-ACP + H+ + NADH => 14-methyl-hexa-decanoyl-ACP + NAD+ | cytosol | 1.3.1.9 | - | -
FAS140ACPrev: Fatty-acyl-ACP synthase (n-C14:0ACP), reversed | acyl carrier protein + CO2 + H2O + Myristoyl-ACP (n-C14:0ACP) + 2 NADP+ => Dodecanoyl-ACP (n-C12:0ACP) + 3 H+ + Malonyl-[acyl-carrier protein] + 2 NADPH | cytosol | - | - | -
3OAS140: 3-oxoacyl-[acyl-carrier-protein] synthase (n-C14:0) | Dodecanoyl-ACP (n-C12:0ACP) + H+ + Malonyl-[acyl-carrier protein] => 3-Oxotetradecanoyl-[acyl-carrier protein] + acyl carrier protein + CO2 | cytosol | 2.3.1.41 | g.27482.CDS.788 and g.27482.CDS.237 | -
3OAR140: 3-oxoacyl-[acyl-carrier-protein] reductase (n-C14:0) | 3-Oxotetradecanoyl-[acyl-carrier protein] + H+ + NADPH <=> (R)-3-Hydroxytetradecanoyl-[acyl-carrier protein] + NADP+ | cytosol | 1.1.1.100 | g.27482.CDS.1249 or g.27482.CDS.463 or g.27482.CDS.750 or g.27482.CDS.1141 | -
3OAS100: 3-oxoacyl-[acyl-carrier-protein] synthase (n-C10:0) | H+ + Malonyl-[acyl-carrier protein] + Octanoyl-ACP (n-C8:0ACP) => 3-Oxodecanoyl-[acyl-carrier protein] + acyl carrier protein + CO2 | cytosol | 2.3.1.41 | g.27482.CDS.237 and g.27482.CDS.788 | -
3OAR100: 3-oxoacyl-[acyl-carrier-protein] reductase (n-C10:0) | 3-Oxodecanoyl-[acyl-carrier protein] + H+ + NADPH <=> (R)-3-Hydroxydecanoyl-[acyl-carrier protein] + NADP+ | cytosol | 1.1.1.100 | g.27482.CDS.1141 or g.27482.CDS.750 or g.27482.CDS.463 or g.27482.CDS.1249 | -
3OAS10M11: 10-methyl-undecanoyl-ACPmalonyl-[acyl-carrier-protein] C-acyltransferase (decarboxylating) | 10-methyl-undecanoyl-ACP + H+ + Malonyl-[acyl-carrier protein] => 12-methyl-3-oxo-tridecanoyl-ACP + acyl carrier protein + CO2 | cytosol | 2.3.1.41 | g.27482.CDS.237 and g.27482.CDS.788 | -
3OAR12M13: 12-methyl-3-oxo-tridecanoyl-ACPNADP+ oxidoreductase | 12-methyl-3-oxo-tridecanoyl-ACP + H+ + NADPH <=> 12-methyl-3-hydroxy-tridecanoyl-ACP + NADP+ | cytosol | 1.1.1.100 | g.27482.CDS.1249 or g.27482.CDS.1141 or g.27482.CDS.750 or g.27482.CDS.463 | -
3OAS11M12: 11-methyl-dodecanoyl-ACPmalonyl-[acyl-carrier-protein] C-acyltransferase (decarboxylating) | 11-methyl-dodecanoyl-ACP + H+ + Malonyl-[acyl-carrier protein] => 13-methyl-3-oxo-tetra-decanoyl-ACP + acyl carrier protein + CO2 | cytosol | 2.3.1.41 | g.27482.CDS.237 and g.27482.CDS.788 | -
3OAR13M14: 13-methyl-3-oxo-tetra-decanoyl-ACPNADP+ oxidoreductase | 13-methyl-3-oxo-tetra-decanoyl-ACP + H+ + NADPH <=> 13-methyl-3-hydroxy-tetra-decanoyl-ACP + NADP+ | cytosol | 1.1.1.100 | g.27482.CDS.1141 or g.27482.CDS.750 or g.27482.CDS.463 or g.27482.CDS.1249 | -
3HAD13M14: 13-methyl-3-hydroxy-tetra-decanoyl-ACP hydro-lyase | 13-methyl-3-hydroxy-tetra-decanoyl-ACP => 13-methyl-trans-tetra-dec-2-enoyl-ACP + H2O | cytosol | 4.2.1.59 | - | -
EAR13M14x: 13-methyl-trans-tetra-dec-2-enoyl-ACPNAD+ oxidoreductase (A-specific) | 13-methyl-trans-tetra-dec-2-enoyl-ACP + H+ + NADH => 13-methyl-tetra-decanoyl-ACP + NAD+ | cytosol | 1.3.1.9 | - | -
3OAS13M14: 13-methyl-tetra-decanoyl-ACPmalonyl-[acyl-carrier-protein] C-acyltransferase (decarboxylating) | 13-methyl-tetra-decanoyl-ACP + H+ + Malonyl-[acyl-carrier protein] => 15-methyl-3-oxo-hexa-decanoyl-ACP + acyl carrier protein + CO2 | cytosol | 2.3.1.41 | g.27482.CDS.788 and g.27482.CDS.237 | -
3OAR15M16: 15-methyl-3-oxo-hexa-decanoyl-ACPNADP+ oxidoreductase | 15-methyl-3-oxo-hexa-decanoyl-ACP + H+ + NADPH <=> 15-methyl-3-hydroxy-hexa-decanoyl-ACP + NADP+ | cytosol | 1.1.1.100 | g.27482.CDS.463 or g.27482.CDS.750 or g.27482.CDS.1141 or g.27482.CDS.1249 | -
3HAD15M16: 15-methyl-3-hydroxy-hexa-decanoyl-ACP hydro-lyase | 15-methyl-3-hydroxy-hexa-decanoyl-ACP => 15-methyl-trans-hexa-dec-2-enoyl-ACP + H2O | cytosol | 4.2.1.59 | - | -
EAR15M16x: 15-methyl-trans-hexa-dec-2-enoyl-ACPNAD+ oxidoreductase (A-specific) | 15-methyl-trans-hexa-dec-2-enoyl-ACP + H+ + NADH => 15-methyl-hexa-decanoyl-ACP + NAD+ | cytosol | 1.3.1.9 | - | -
3OAS120: 3-oxoacyl-[acyl-carrier-protein] synthase (n-C12:0) | Decanoyl-ACP (n-C10:0ACP) + H+ + Malonyl-[acyl-carrier protein] => 3-Oxododecanoyl-[acyl-carrier protein] + acyl carrier protein + CO2 | cytosol | 2.3.1.41 | g.27482.CDS.237 and g.27482.CDS.788 | -
3OAR120: 3-oxoacyl-[acyl-carrier-protein] reductase (n-C12:0) | 3-Oxododecanoyl-[acyl-carrier protein] + H+ + NADPH <=> (R)-3-Hydroxydodecanoyl-[acyl-carrier protein] + NADP+ | cytosol | 1.1.1.100 | g.27482.CDS.1249 or g.27482.CDS.1141 or g.27482.CDS.750 or g.27482.CDS.463 | -
3OAS12M13: 12-methyl-tridecanoyl-ACPmalonyl-[acyl-carrier-protein] C-acyltransferase (decarboxylating) | 12-methyl-tridecanoyl-ACP + H+ + Malonyl-[acyl-carrier protein] => 14-methyl-3-oxo-pentadecanoyl-ACP + acyl carrier protein + CO2 | cytosol | 2.3.1.41 | g.27482.CDS.237 and g.27482.CDS.788 | -
3OAR14M15: 14-methyl-3-oxo-pentadecanoyl-ACPNADP+ oxidoreductase | 14-methyl-3-oxo-pentadecanoyl-ACP + H+ + NADPH <=> 14-methyl-3-hydroxy-pentadecanoyl-ACP + NADP+ | cytosol | 1.1.1.100 | g.27482.CDS.1249 or g.27482.CDS.750 or g.27482.CDS.1141 or g.27482.CDS.463 | -
3OAS160: 3-oxoacyl-[acyl-carrier-protein] synthase (n-C16:0) | H+ + Malonyl-[acyl-carrier protein] + Myristoyl-ACP (n-C14:0ACP) => 3-Oxohexadecanoyl-[acyl-carrier protein] + acyl carrier protein + CO2 | cytosol | 2.3.1.41 | g.27482.CDS.237 and g.27482.CDS.788 | -
3OAR160: 3-oxoacyl-[acyl-carrier-protein] reductase (n-C16:0) | 3-Oxohexadecanoyl-[acyl-carrier protein] + H+ + NADPH <=> R-3-hydroxypalmitoyl-[acyl-carrier protein] + NADP+ | cytosol | 1.1.1.100 | g.27482.CDS.750 or g.27482.CDS.1141 or g.27482.CDS.463 or g.27482.CDS.1249 | -
3OAS180: 3-oxoacyl-[acyl-carrier-protein] synthase (n-C18:0) | H+ + Malonyl-[acyl-carrier protein] + Palmitoyl-ACP (n-C16:0ACP) => 3-Oxooctadecanoyl-[acyl-carrier protein] + acyl carrier protein + CO2 | cytosol | 2.3.1.41 | g.27482.CDS.788 and g.27482.CDS.237 | -
3OAR180: 3-oxoacyl-[acyl-carrier-protein] reductase (n-C18:0) | 3-Oxooctadecanoyl-[acyl-carrier protein] + H+ + NADPH <=> (R)-3-Hydroxyoctadecanoyl-[acyl-carrier protein] + NADP+ | cytosol | 1.1.1.100 | g.27482.CDS.463 or g.27482.CDS.1141 or g.27482.CDS.750 or g.27482.CDS.1249 | -
3OAS2M3: 2-methylpropionyl-ACPmalonyl-[acyl-carrier-protein] C-acyltransferase (decarboxylating) | 2-methylpropionyl-ACP,isobutyryl-ACP + H+ + Malonyl-[acyl-carrier protein] => 4-methyl-3-oxo-pentanoyl-ACP + acyl carrier protein + CO2 | cytosol | 2.3.1.41 | g.27482.CDS.788 and g.27482.CDS.237 | -
3OAR4M5: 4-methyl-3-oxo-pentanoyl-ACPNADP+ oxidoreductase | 4-methyl-3-oxo-pentanoyl-ACP + H+ + NADPH <=> 4-methyl-3-hydroxy-pentanoyl-ACP + NADP+ | cytosol | 1.1.1.100 | g.27482.CDS.1249 or g.27482.CDS.750 or g.27482.CDS.1141 or g.27482.CDS.463 | -
3OAS3M4: 3-methylbutanoyl-ACPmalonyl-[acyl-carrier-protein] C-acyltransferase (decarboxylating) | 3-methylbutanoyl-ACP,isovaleryl-ACP + H+ + Malonyl-[acyl-carrier protein] => 5-methyl-3-oxo-hexanoyl-ACP + acyl carrier protein + CO2 | cytosol | 2.3.1.41 | g.27482.CDS.788 and g.27482.CDS.237 | -
3OAR5M6: 5-methyl-3-oxo-hexanoyl-ACPNADP+ oxidoreductase | 5-methyl-3-oxo-hexanoyl-ACP + H+ + NADPH <=> 5-methyl-3-hydroxy-hexanoyl-ACP + NADP+ | cytosol | 1.1.1.100 | g.27482.CDS.750 or g.27482.CDS.1141 or g.27482.CDS.463 or g.27482.CDS.1249 | -
3HAD5M6: 5-methyl-3-hydroxy-hexanoyl-ACP hydro-lyase | 5-methyl-3-hydroxy-hexanoyl-ACP => 5-methyl-trans-hex-2-enoyl-ACP + H2O | cytosol | 4.2.1.59 | - | -
EAR5M6x: 5-methyl-trans-hex-2-enoyl-ACPNAD+ oxidoreductase (A-specific) | 5-methyl-trans-hex-2-enoyl-ACP + H+ + NADH => 5-methyl-hexanoyl-ACP + NAD+ | cytosol | 1.3.1.9 | - | -
3OAS5M6: 5-methyl-hexanoyl-ACPmalonyl-[acyl-carrier-protein] C-acyltransferase (decarboxylating) | 5-methyl-hexanoyl-ACP + H+ + Malonyl-[acyl-carrier protein] => 7-methyl-3-oxo-octanoyl-ACP + acyl carrier protein + CO2 | cytosol | 2.3.1.41 | g.27482.CDS.237 and g.27482.CDS.788 | -
3OAR7M8: 7-methyl-3-oxo-octanoyl-ACPNADP+ oxidoreductase | 7-methyl-3-oxo-octanoyl-ACP + H+ + NADPH <=> 7-methyl-3-hydroxy-octanoyl-ACP + NADP+ | cytosol | 1.1.1.100 | g.27482.CDS.1249 or g.27482.CDS.463 or g.27482.CDS.1141 or g.27482.CDS.750 | -
3HAD7M8: 7-methyl-3-hydroxy-octanoyl-ACP hydro-lyase | 7-methyl-3-hydroxy-octanoyl-ACP => 7-methyl-trans-oct-2-enoyl-ACP + H2O | cytosol | 4.2.1.59 | - | -
EAR7M8x: 7-methyl-trans-oct-2-enoyl-ACPNAD+ oxidoreductase (A-specific) | 7-methyl-trans-oct-2-enoyl-ACP + H+ + NADH => 7-methyl-octanoyl-ACP + NAD+ | cytosol | 1.3.1.9 | - | -
3OAS7M8: 7-methyl-octanoyl-ACPmalonyl-[acyl-carrier-protein] C-acyltransferase (decarboxylating) | 7-methyl-octanoyl-ACP + H+ + Malonyl-[acyl-carrier protein] => 9-methyl-3-oxo-decanoyl-ACP + acyl carrier protein + CO2 | cytosol | 2.3.1.41 | g.27482.CDS.237 and g.27482.CDS.788 | -
3OAR9M10: 9-methyl-3-oxo-decanoyl-ACPNADP+ oxidoreductase | 9-methyl-3-oxo-decanoyl-ACP + H+ + NADPH <=> 9-methyl-3-hydroxy-decanoyl-ACP + NADP+ | cytosol | 1.1.1.100 | g.27482.CDS.1141 or g.27482.CDS.750 or g.27482.CDS.463 or g.27482.CDS.1249 | -
3HAD9M10: 9-methyl-3-hydroxy-decanoyl-ACP hydro-lyase | 9-methyl-3-hydroxy-decanoyl-ACP => 9-methyl-trans-dec-2-enoyl-ACP + H2O | cytosol | 4.2.1.59 | - | -
EAR9M10x: 9-methyl-trans-dec-2-enoyl-ACPNAD+ oxidoreductase (A-specific) | 9-methyl-trans-dec-2-enoyl-ACP + H+ + NADH => 9-methyl-decanoyl-ACP + NAD+ | cytosol | 1.3.1.9 | - | -
3OAS9M10: 9-methyl-decanoyl-ACPmalonyl-[acyl-carrier-protein] C-acyltransferase (decarboxylating) | 9-methyl-decanoyl-ACP + H+ + Malonyl-[acyl-carrier protein] => 11-methyl-3-oxo-dodecanoyl-ACP + acyl carrier protein + CO2 | cytosol | 2.3.1.41 | g.27482.CDS.237 and g.27482.CDS.788 | -
3OAR11M12: 11-methyl-3-oxo-dodecanoyl-ACPNADP+ oxidoreductase | 11-methyl-3-oxo-dodecanoyl-ACP + H+ + NADPH <=> 11-methyl-3-hydroxy-dodecanoyl-ACP + NADP+ | cytosol | 1.1.1.100 | g.27482.CDS.1249 or g.27482.CDS.1141 or g.27482.CDS.750 or g.27482.CDS.463 | -
3HAD11M12: 11-methyl-3-hydroxy-dodecanoyl-ACP hydro-lyase | 11-methyl-3-hydroxy-dodecanoyl-ACP => 11-methyl-trans-dodec-2-enoyl-ACP + H2O | cytosol | 4.2.1.59 | - | -
EAR11M12x: 11-methyl-trans-dodec-2-enoyl-ACPNAD+ oxidoreductase (A-specific) | 11-methyl-trans-dodec-2-enoyl-ACP + H+ + NADH => 11-methyl-dodecanoyl-ACP + NAD+ | cytosol | 1.3.1.9 | - | -
3OAS4M3O6: 4-methyl-3-oxo-hexanoyl-ACPmalonyl-[acyl-carrier-protein] C-acyltransferase (decarboxylating) | 2-methylbutanoyl-ACP,2-methylbutyryl-ACP + H+ + Malonyl-[acyl-carrier protein] => 4-methyl-3-oxo-hexanoyl-ACP + acyl carrier protein + CO2 | cytosol | 2.3.1.41 | g.27482.CDS.788 and g.27482.CDS.237 | -
3OAR4M6: 4-methyl-3-oxo-hexanoyl-ACPNADP+ oxidoreductase | 4-methyl-3-oxo-hexanoyl-ACP + H+ + NADPH <=> 4-methyl-3-hydroxy-hexanoyl-ACP + NADP+ | cytosol | 1.1.1.100 | g.27482.CDS.750 or g.27482.CDS.1141 or g.27482.CDS.463 or g.27482.CDS.1249 | -
3HAD4M6: 4-methyl-3-hydroxy-hexanoyl-ACP hydro-lyase | 4-methyl-3-hydroxy-hexanoyl-ACP => 4-methyl-trans-hex-2-enoyl-ACP + H2O | cytosol | 4.2.1.59 | - | -
EAR4M6x: 4-methyl-trans-hex-2-enoyl-ACPNAD+ oxidoreductase (A-specific) | 4-methyl-trans-hex-2-enoyl-ACP + H+ + NADH => 4-methyl-hexanoyl-ACP + NAD+ | cytosol | 1.3.1.9 | - | -
3OAS4M6: 4-methyl-hexanoyl-ACPmalonyl-[acyl-carrier-protein] C-acyltransferase (decarboxylating) | 4-methyl-hexanoyl-ACP + H+ + Malonyl-[acyl-carrier protein] => 6-methyl-3-oxo-octanoyl-ACP + acyl carrier protein + CO2 | cytosol | 2.3.1.41 | g.27482.CDS.237 and g.27482.CDS.788 | -
3OAR6M8: 6-methyl-3-oxo-octanoyl-ACPNADP+ oxidoreductase | 6-methyl-3-oxo-octanoyl-ACP + H+ + NADPH <=> 6-methyl-3-hydroxy-octanoyl-ACP + NADP+ | cytosol | 1.1.1.100 | g.27482.CDS.463 or g.27482.CDS.750 or g.27482.CDS.1141 or g.27482.CDS.1249 | -
3HAD6M8: 6-methyl-3-hydroxy-octanoyl-ACP hydro-lyase | 6-methyl-3-hydroxy-octanoyl-ACP => 6-methyl-trans-oct-2-enoyl-ACP + H2O | cytosol | 4.2.1.59 | - | -
EAR6M8x: 6-methyl-trans-oct-2-enoyl-ACPNAD+ oxidoreductase (A-specific) | 6-methyl-trans-oct-2-enoyl-ACP + H+ + NADH => 6-methyl-octanoyl-ACP + NAD+ | cytosol | 1.3.1.9 | - | -
3OAS6M8: 6-methyl-octanoyl-ACPmalonyl-[acyl-carrier-protein] C-acyltransferase (decarboxylating) | 6-methyl-octanoyl-ACP + H+ + Malonyl-[acyl-carrier protein] => 8-methyl-3-oxo-decanoyl-ACP + acyl carrier protein + CO2 | cytosol | 2.3.1.41 | g.27482.CDS.788 and g.27482.CDS.237 | -
3OAR8M10: 8-methyl-3-oxo-decanoyl-ACPNADP+ oxidoreductase | 8-methyl-3-oxo-decanoyl-ACP + H+ + NADPH <=> 8-methyl-3-hydroxy-decanoyl-ACP + NADP+ | cytosol | 1.1.1.100 | g.27482.CDS.1249 or g.27482.CDS.463 or g.27482.CDS.750 or g.27482.CDS.1141 | -
3HAD8M10: 8-methyl-3-hydroxy-decanoyl-ACP hydro-lyase | 8-methyl-3-hydroxy-decanoyl-ACP => 8-methyl-trans-dec-2-enoyl-ACP + H2O | cytosol | 4.2.1.59 | - | -
EAR8M10x: 8-methyl-trans-dec-2-enoyl-ACPNAD+ oxidoreductase (A-specific) | 8-methyl-trans-dec-2-enoyl-ACP + H+ + NADH => 8-methyl-decanoyl-ACP + NAD+ | cytosol | 1.3.1.9 | - | -
3OAS8M10: 8-methyl-decanoyl-ACPmalonyl-[acyl-carrier-protein] C-acyltransferase (decarboxylating) | 8-methyl-decanoyl-ACP + H+ + Malonyl-[acyl-carrier protein] => 10-methyl-3-oxo-dodecanoyl-ACP + acyl carrier protein + CO2 | cytosol | 2.3.1.41 | g.27482.CDS.237 and g.27482.CDS.788 | -
3OAR10M12: 10-methyl-3-oxo-dodecanoyl-ACPNADP+ oxidoreductase | 10-methyl-3-oxo-dodecanoyl-ACP + H+ + NADPH <=> 10-methyl-3-hydroxy-dodecanoyl-ACP + NADP+ | cytosol | 1.1.1.100 | g.27482.CDS.463 or g.27482.CDS.1141 or g.27482.CDS.750 or g.27482.CDS.1249 | -
3OAS4M5: 4-methyl-pentanoyl-ACPmalonyl-[acyl-carrier-protein] C-acyltransferase (decarboxylating) | 4-methyl-pentanoyl-ACP + H+ + Malonyl-[acyl-carrier protein] => 6-methyl-3-oxo-heptanoyl-ACP + acyl carrier protein + CO2 | cytosol | 2.3.1.41 | g.27482.CDS.788 and g.27482.CDS.237 | -
3OAR6M7: 6-methyl-3-oxo-heptanoyl-ACPNADP+ oxidoreductase | 6-methyl-3-oxo-heptanoyl-ACP + H+ + NADPH <=> 6-methyl-3-hydroxy-heptanoyl-ACP + NADP+ | cytosol | 1.1.1.100 | g.27482.CDS.463 or g.27482.CDS.1141 or g.27482.CDS.750 or g.27482.CDS.1249 | -
3OAS60: 3-oxoacyl-[acyl-carrier-protein] synthase (n-C6:0) | Butyryl-ACP (n-C4:0ACP) + H+ + Malonyl-[acyl-carrier protein] => 3-Oxohexanoyl-[acyl-carrier protein] + acyl carrier protein + CO2 | cytosol | 2.3.1.41 | g.27482.CDS.788 and g.27482.CDS.237 | -
3OAR60: 3-oxoacyl-[acyl-carrier-protein] reductase (n-C6:0) | 3-Oxohexanoyl-[acyl-carrier protein] + H+ + NADPH <=> (R)-3-Hydroxyhexanoyl-[acyl-carrier protein] + NADP+ | cytosol | 1.1.1.100 | g.27482.CDS.1249 or g.27482.CDS.463 or g.27482.CDS.1141 or g.27482.CDS.750 | -
3OAS6M7: 6-methyl-heptanoyl-ACPmalonyl-[acyl-carrier-protein] C-acyltransferase (decarboxylating) | 6-methyl-heptanoyl-ACP + H+ + Malonyl-[acyl-carrier protein] => 8-methyl-3-oxo-nonanoyl-ACP + acyl carrier protein + CO2 | cytosol | 2.3.1.41 | g.27482.CDS.237 and g.27482.CDS.788 | -
3OAR8M9: 8-methyl-3-oxo-nonanoyl-ACPNADP+ oxidoreductase | 8-methyl-3-oxo-nonanoyl-ACP + H+ + NADPH <=> 8-methyl-3-hydroxy-nonanoyl-ACP + NADP+ | cytosol | 1.1.1.100 | g.27482.CDS.463 or g.27482.CDS.750 or g.27482.CDS.1141 or g.27482.CDS.1249 | -
3OAS80: 3-oxoacyl-[acyl-carrier-protein] synthase (n-C8:0) | H+ + Hexanoyl-ACP (n-C6:0ACP) + Malonyl-[acyl-carrier protein] => 3-Oxooctanoyl-[acyl-carrier protein] + acyl carrier protein + CO2 | cytosol | 2.3.1.41 | g.27482.CDS.237 and g.27482.CDS.788 | -
3OAR80: 3-oxoacyl-[acyl-carrier-protein] reductase (n-C8:0) | 3-Oxooctanoyl-[acyl-carrier protein] + H+ + NADPH <=> (R)-3-Hydroxyoctanoyl-[acyl-carrier protein] + NADP+ | cytosol | 1.1.1.100 | g.27482.CDS.750 or g.27482.CDS.1141 or g.27482.CDS.463 or g.27482.CDS.1249 | -
3OAS8M9: 8-methyl-nonanoyl-ACPmalonyl-[acyl-carrier-protein] C-acyltransferase (decarboxylating) | 8-methyl-nonanoyl-ACP + H+ + Malonyl-[acyl-carrier protein] => 10-methyl-3-oxo-undecanoyl-ACP + acyl carrier protein + CO2 | cytosol | 2.3.1.41 | g.27482.CDS.237 and g.27482.CDS.788 | -
3OAR10M11: 10-methyl-3-oxo-undecanoyl-ACPNADP+ oxidoreductase | 10-methyl-3-oxo-undecanoyl-ACP + H+ + NADPH <=> 10-methyl-3-hydroxy-undecanoyl-ACP + NADP+ | cytosol | 1.1.1.100 | g.27482.CDS.1141 or g.27482.CDS.750 or g.27482.CDS.463 or g.27482.CDS.1249 | -
KAS14: beta-ketoacyl-ACP synthase | Acetyl-ACP + H+ + Malonyl-[acyl-carrier protein] => acyl carrier protein + Acetoacetyl-ACP + CO2 | cytosol | 2.3.1.41 | g.27482.CDS.237 and g.27482.CDS.788 | -
3OAR40: 3-oxoacyl-[acyl-carrier-protein] reductase (n-C4:0) | Acetoacetyl-ACP + H+ + NADPH <=> (3R)-3-Hydroxyacyl-[acyl-carrier protein] + NADP+ | cytosol | 1.1.1.100 | g.27482.CDS.750 or g.27482.CDS.1141 or g.27482.CDS.463 or g.27482.CDS.1249 | -

Genes: g.27482.CDS.1141, g.27482.CDS.750, g.27482.CDS.463, g.27482.CDS.1249, g.27482.CDS.237, g.27482.CDS.788, g.27482.CDS.1846, g.27482.CDS.1312, g.27482.CDS.1473, g.27482.CDS.194